Organism: Heyndrickxia coagulans DSM 1 ATCC 7050, genome GCF_000832905.1 (Bacilli); 6 of 6 orthologous groups of one pathway present.

- GdhA, Glutamate dehydrogenase (COG0334; EC 1.4.1.2;EC 1.4.1.4): BF29_RS03155 (WP_029141526.1, 425 aa), BF29_RS03485 (WP_029142209.1, 367 aa)
  L-glutamate + NAD(+) + H2O = 2-oxoglutarate + NH4(+) + NADH + H(+); L-glutamate + NADP(+) + H2O = 2-oxoglutarate + NH4(+) + NADPH + H(+)
- GlnA, Glutamine synthetase (COG0174; EC 6.3.1.2): BF29_RS02790 (WP_029141484.1, 445 aa)
  L-glutamate + NH4(+) + ATP = L-glutamine + ADP + phosphate + H(+)
- GltB1, Glutamate synthase domain 1 (COG0067; EC 1.4.1.13): BF29_RS07325 (WP_029141639.1, 1521 aa)
  2 L-glutamate + NADP(+) = L-glutamine + 2-oxoglutarate + NADPH + H(+)
- GltB2, Glutamate synthase domain 2 (COG0069; EC 1.4.1.13): BF29_RS07325 (WP_029141639.1, 1521 aa)
  2 L-glutamate + NADP(+) = L-glutamine + 2-oxoglutarate + NADPH + H(+)
- GltB3, Glutamate synthase domain 3 (COG0070; EC 1.4.1.13): BF29_RS07325 (WP_029141639.1, 1521 aa)
  2 L-glutamate + NADP(+) = L-glutamine + 2-oxoglutarate + NADPH + H(+)
- GltD, NADPH-dependent glutamate synthase small chain (COG0493; EC 1.4.1.13): BF29_RS07330 (WP_029141640.1, 485 aa)
  2 L-glutamate + NADP(+) = L-glutamine + 2-oxoglutarate + NADPH + H(+)

Pathway or system: Glutamine biosynthesis.
